Organism: Phenylobacterium parvum. Proteins placed by automatic annotation (unreviewed entries).

Sub-pathway: L-homocysteine from S-adenosyl-L-homocysteine
Step 1 of 1: adenosylhomocysteinase (EC 3.13.2.1). Genes: ahcY (HYN04_12220, A0A2Z3HRJ3)
  S-adenosyl-L-homocysteine + H2O = L-homocysteine + adenosine [RHEA:21708]

Pathway: L-homocysteine biosynthesis (amino-acid biosynthesis) in Phenylobacterium parvum.
